Organism: Mus musculus
Source: Rat Genome Database disease ontology annotations
Evidence codes: ISO sequence orthology

Genes annotated directly (1):
- Ufm1 (ubiquitin-fold modifier 1): ISO from OMIM; ISO from ClinVar PMID:25741868

Disease: hypomyelinating leukodystrophy 14
A hypomyelinating leukodystrophy that is characterized by hypotonia, almost complete lack of motor or cognitive skills, and absent language development and that has material basis in homozygous mutation in the UFM1 gene on chromosome 13q13.
Identifier: DOID:0080296
Synonyms: HLD14; UFM1-RELATED CONDITION
Parent terms: is a autosomal recessive disease; is a hypomyelinating leukodystrophy
